Molybdopterin biosynthesis in Geofilum rubicundum JCM 15548

Class: Cofactor biosynthesis. Proteins placed by automatic annotation (unreviewed entries).

Member: molybdopterin adenylyltransferase (EC 2.7.7.75). Genes: JCM15548_13000 (A0A0E9LZY6)
  molybdopterin + ATP + H(+) = adenylyl-molybdopterin + diphosphate [RHEA:31331]
Member: molybdopterin molybdotransferase (EC 2.10.1.1). Genes: JCM15548_13009 (A0A0E9LZM5)
  adenylyl-molybdopterin + molybdate = Mo-molybdopterin + AMP + H(+) [RHEA:35047]
Member: GTP 3',8-cyclase (EC 4.1.99.22). Genes: JCM15548_13010 (A0A0E9M0N6)
  GTP + AH2 + S-adenosyl-L-methionine = (8S)-3',8-cyclo-7,8-dihydroguanosine 5'-triphosphate + 5'-deoxyadenosine + L-methionine + A + H(+) [RHEA:49576]
